2070688.3 (emmamglass/ProbioticsAndWomensHealth): genome-scale metabolic model of Rubneribacter badeniensis
File 2070688.3.sbml in the GitHub repository emmamglass/ProbioticsAndWomensHealth.

The model has 934 reactions, 993 metabolites and 870 genes. Metabolites by compartment: cytosol 947, extracellular 46.
The model file names no subsystems; reactions are grouped by the subsystem or pathway that their identifiers have in BiGG, VMH, KEGG or MetaCyc, so a group may be only a fragment of its pathway.

Subsystems (reactions, genes):
- Reactions with no subsystem: 91, 103
- Purine metabolism: 74, 96
- Exchange and demand reactions: 47, 0
- Pyrimidine metabolism: 42, 42
- Transport: 38, 0
- Fatty acid biosynthesis: 33, 15
- Arginine and proline metabolism: 26, 43
- Glycolysis / Gluconeogenesis: 22, 36
- Glycine, serine and threonine metabolism: 21, 26
- Nicotinate and nicotinamide metabolism: 17, 16
- Phenylalanine metabolism: 17, 32
- Cysteine and methionine metabolism: 16, 25
- Phenylalanine, tyrosine and tryptophan biosynthesis: 16, 16
- Valine, leucine and isoleucine biosynthesis: 16, 9
- One carbon pool by folate: 16, 12
- Alanine, aspartate and glutamate metabolism: 15, 27
- Ubiquinone and other terpenoid-quinone biosynthesis: 15, 19
- Amino sugar and nucleotide sugar metabolism: 15, 23
- Pentose phosphate pathway: 15, 15
- Porphyrin and chlorophyll metabolism: 14, 27
- Terpenoid backbone biosynthesis: 13, 9
- Histidine metabolism: 13, 14
- Glycerophospholipid metabolism: 13, 10
- Valine, leucine and isoleucine degradation: 13, 8
- Pyruvate metabolism: 13, 17
- Pantothenate and CoA biosynthesis: 13, 12
- Lysine biosynthesis: 11, 19
- Folate biosynthesis: 11, 12
- Vitamin B6 metabolism: 11, 5
- Glycerolipid metabolism: 9, 11
- Thiamine metabolism: 9, 12
- Citrate cycle (TCA cycle): 8, 58
- Methane metabolism: 8, 15
- Fructose and mannose metabolism: 8, 10
- Tryptophan metabolism: 8, 6
- Peptidoglycan biosynthesis: 8, 10
- Propanoate metabolism: 7, 11
- Butanoate metabolism: 7, 7
- Drug metabolism - other enzymes: 7, 13
- Starch and sucrose metabolism: 7, 6
- Selenocompound metabolism: 6, 20
- Sulfur metabolism: 6, 52
- Nitrogen metabolism: 6, 16
- Fatty Acid Degradation: 6, 8
- Glucosinolate biosynthesis: 6, 1
- Riboflavin metabolism: 5, 8
- Chloroalkane and chloroalkene degradation: 5, 6
- Pentose and glucuronate interconversions: 5, 6
- Galactose metabolism: 4, 6
- Carotenoid biosynthesis: 4, 2
- Glyoxylate and dicarboxylate metabolism: 4, 9
- Aminobenzoate degradation: 4, 7
- Streptomycin biosynthesis: 4, 6
- Biotin metabolism: 4, 6
- Taurine and hypotaurine metabolism: 4, 3
- Monoterpenoid biosynthesis: 4, 1
- fatty acid beta-oxidation II (peroxisome): 3, 4
- D-Glutamine and D-glutamate metabolism: 3, 4
- Glutathione metabolism: 3, 3
- Benzoate degradation: 3, 5
- Tyrosine metabolism: 3, 3
- Limonene and pinene degradation: 3, 6
- Drug metabolism - cytochrome P450: 3, 2
- beta-Alanine metabolism: 3, 4
- phytyl diphosphate biosynthesis: 3, 2
- Sphingolipid metabolism: 2, 2
- molybdenum cofactor biosynthesis: 2, 7
- Caprolactam degradation: 2, 5
- Carbon fixation in photosynthetic organisms: 2, 4
- Butirosin and neomycin biosynthesis: 2, 5
- D-Alanine metabolism: 2, 3
- Aminoacyl-tRNA biosynthesis: 2, 3
- Ascorbate and aldarate metabolism: 2, 5
- Naphthalene degradation: 2, 2
- Cyanoamino acid metabolism: 2, 1
- NAD de novo biosynthesis II (from tryptophan): 2, 0
- lactose degradation II: 1, 1
- beta-alanine biosynthesis II: 1, 3
- Styrene degradation: 1, 3
- Biosynthesis of unsaturated fatty acids: 1, 3
- N-Glycan biosynthesis: 1, 4
- Tropane, piperidine and pyridine alkaloid biosynthesis: 1, 1
- itaconate biosynthesis II: 1, 1
- citrate lyase activation: 1, 2
- superpathway of seleno-compound metabolism: 1, 1
- cyanate degradation: 1, 3
- Glycosphingolipid biosynthesis - ganglio series: 1, 1
- S-methyl-5'-thioadenosine degradation III: 1, 5
- C5-Branched dibasic acid metabolism: 1, 1
- glycerol degradation V: 1, 2
- Biosynthesis of ansamycins: 1, 2
- Atrazine degradation: 1, 1
- Polyketide sugar unit biosynthesis: 1, 1
- Carbon fixation pathways in prokaryotes: 1, 1
- Lipopolysaccharide biosynthesis: 1, 1
- Ether lipid metabolism: 1, 1
- Metabolism of xenobiotics by cytochrome P450: 1, 2
- Retinol metabolism: 1, 2
- Steroid hormone biosynthesis: 1, 1
- Phenylpropanoid biosynthesis: 1, 1
- bile acid 7alpha-dehydroxylation: 1, 1
- Biosynthesis of vancomycin group antibiotics: 1, 1
- nitrate reduction I (denitrification): 1, 0
- mevalonate pathway II (archaea): 1, 0
- Lysine degradation: 1, 0
- L-methionine biosynthesis IV (archaea): 1, 0
- 9-decynoate biosynthesis: 1, 0
- L-lysine degradation IX: 1, 0
- superpathway of aromatic compound degradation via 3-oxoadipate: 1, 0
- poly(ribitol phosphate) wall teichoic acid biosynthesis I (B. subtilis): 1, 0
- glycolate degradation II: 1, 0
- L-lysine biosynthesis I: 1, 0
- oleoresin monoterpene volatiles biosynthesis: 1, 0
- L-lysine degradation XI (mammalian): 1, 0
- Bisphenol degradation: 1, 0
- rubber biosynthesis: 1, 0
- 4-aminophenol degradation: 1, 0
- iron reduction and absorption: 1, 0
- L-leucine degradation I: 1, 0
- enterobacterial common antigen biosynthesis: 1, 0
- nitrogen fixation I (ferredoxin): 1, 0

Biomass reaction Biomass Reaction: 0.4 Protein biosynthesis + 0.15 RNA transcription + 0.05 DNA replication + 0.05 Lipid + 0.2 Cell Wall polymer + 0.2 Cofactor Pool + 20 H2O + 20 ATP => Biomass + 20 ADP + 20 Phosphate